Organism: Francisella uliginis. Proteins placed by automatic annotation (unreviewed entries).

Sub-pathway: 3-deoxy-D-manno-octulosonate from D-ribulose 5-phosphate
Step 2 of 3: 3-deoxy-8-phosphooctulonate synthase (EC 2.5.1.55). Genes: kdsA (F7310_03240, A0A1L4BRG2)
  D-arabinose 5-phosphate + phosphoenolpyruvate + H2O = 3-deoxy-alpha-D-manno-2-octulosonate-8-phosphate + phosphate [RHEA:14053]

Pathway: 3-deoxy-D-manno-octulosonate biosynthesis (carbohydrate biosynthesis) in Francisella uliginis.
